Heme O biosynthesis in Actinokineospora bangkokensis

Class: Porphyrin-containing compound metabolism. Proteins placed by automatic annotation (unreviewed entries).

Sub-pathway: heme O from protoheme
Step 1 of 1: heme o synthase (EC 2.5.1.141). Genes: ctaB (BJP25_13175, A0A1Q9LRK2)
  heme b + (2E,6E)-farnesyl diphosphate + H2O = Fe(II)-heme o + diphosphate [RHEA:28070]
